MapMan bin: Redox homeostasis > glutathione-based redox regulation > glutathione degradation > oxoprolinase
Species: Setaria viridis
Database: MapMan bin assignment (PLAZA 5.0)
Identifier: 10.3.2.2
Parent bin: Redox homeostasis > glutathione-based redox regulation > glutathione degradation

Genes assigned to this bin (1):
- LOC117837378 (5-oxoprolinase 1)
